Exchange and demand reactions in unclassified Roseburia (metagenomic species pangenome msp_1716)
Subsystem of Gut microbiome atlas model msp_1716, a genome-scale metabolic model of unclassified Roseburia (metagenomic species pangenome msp_1716). It holds 135 reactions.

Boundary reactions, boundary, both ways: Cl-; Cu2+; Mg; Ca2+; H2O; H2; Fe2+; fe3; L-Alanine; L-Arginine; L-Asparagine; L-Aspartate; L-Cysteine; L-Glutamate; L-Glutamine; L-Histidine; L-Isoleucine; L-Leucine; L-Lysine; L-Methionine; L-Phenylalanine; L-Threonine; L-Tryptophan; L-Tyrosine; L-Valine; Glycine; L-Proline; Mn2+; Co2+; Folate; H+; Zn2+; L-Serine.

Boundary reactions, boundary, enters the system: Sulfate; Phosphate; D-Glucose; Adenosine; AMP; Deoxyadenosine; D-Ribose; Heme; HYXN; Inosine; LACT; L-Arabinose; Maltose; Niacin; Pyridoxal; Riboflavin; Sucrose; Uracil; Uridine; PAN; D-Fructose; D-Mannose; L-Rhamnose; beta D-Galactose; Starch; Melibiose.

Boundary reactions, boundary, closed by default: NH3; Nitrite; O2; Amylotriose; BIOT; Cytidine; Cytosine; D-Alanine; Deoxyguanosine; Deoxyinosine; Deoxyuridine; D-Serine; GLUM; Glycerol; GSH; Guanine; Homocysteine; L-Inositol; Ornithine; PPi; XAN; 5'-Deoxyadenosine; Calomide; Cbl; Citrate; Cys-Gly; Glycolaldehyde; Maltohexaose; Methanol; N-Acetyl-D-glucosamine; PM; Putrescine; Sorbitol; Spermidine; Taurine; Thiamin; TRHL; Adenine; Nicotinamide; D-Glutamate; N-Acetyl-D-mannosamine; Siroheme; Menaquinone 7; 2-Demethylmenaquinone 8; Menaquinone 8; Ubiquinone-8; ABEE; Neu5Ac; Nicotinamide ribonucleotide; 1,2-Diacyl-sn-glycerol dioctadecanoyl; L-Fucose; Arabinan; Amylose; Melitose; H2O2; Sulfite.

Boundary reactions, boundary, leaves the system: Biomass; Butyrate; D-Lactate; Ethanol; Formate; L-Lactate; Propionate; CO2; Acetate; Succinate; (S,S)-2,3-Butanediol; BDOH; H2S; Acetaldehyde; Choline; Acetoacetate; Formaldehyde; Fumarate; indol; Isovaleric acid.